L-proline degradation into L-glutamate in Helicobacter mehlei

Class: Amino-acid degradation. Proteins placed by automatic annotation (unreviewed entries).

Sub-pathway: L-glutamate from L-proline
Step 2 of 2: L-glutamate gamma-semialdehyde dehydrogenase (EC 1.2.1.88). Genes: FNE76_05360 (A0A553USE6)
  L-glutamate 5-semialdehyde + NAD(+) + H2O = L-glutamate + NADH + 2 H(+) [RHEA:30235]
